Porphyrin and chlorophyll metabolism in Aeromonas bestiarum
Subsystem of Aeromonas_bestiarum_S19_bc19_testmultiplegenomes (TheMEMOLab/SalmonMicrobialGenomeAtlas_SMGA), a genome-scale metabolic model of Aeromonas bestiarum. It holds 21 reactions and 17 genes.
The model file names no subsystems; reactions are grouped by the subsystem or pathway that their identifiers have in BiGG, VMH, KEGG or MetaCyc, so a group may be only a fragment of its pathway.

- 2 5-Amino-4-oxopentanoate → 2 H2O + H+ + Porphobilinogen in the cytosol. 5 aminolevulinate hydro lyase adding 5 aminolevulinate and cyclizing porphobilinogen forming (EC 4.2.1.24), encoded by Aeromonas_bestiarum_S19_bc19__testmultiplegenomes.RAST.CDS.1687.
- H2O + 4 Porphobilinogen → 4 Ammonium + Hydroxymethylbilane in the cytosol. porphobilinogen 4 2 carboxyethyl 3 carboxymethylpyrrol 2 ylmethyltransferase hydrolysing (EC 2.5.1.61, 4.3.1.8), encoded by Aeromonas_bestiarum_S19_bc19__testmultiplegenomes.RAST.CDS.2131.
- Hydroxymethylbilane ⇌ H2O + Uroporphyrinogen III in the cytosol. Hydroxymethylbilane hydro lyasecyclizing (EC 4.2.1.75), encoded by Aeromonas_bestiarum_S19_bc19__testmultiplegenomes.RAST.CDS.2130.
- 4 H+ + Uroporphyrinogen III → 4 CO2 + Coproporphyrinogen III in the cytosol. Uroporphyrinogen III carboxy lyase (EC 4.1.1.37), encoded by Aeromonas_bestiarum_S19_bc19__testmultiplegenomes.RAST.CDS.935.
- 2 H+ + O2 + Coproporphyrinogen III → 2 H2O + 2 CO2 + Protoporphyrinogen IX in the cytosol. Coproporphyrinogen oxygen oxidoreductasedecarboxylating (EC 1.3.3.3), encoded by Aeromonas_bestiarum_S19_bc19__testmultiplegenomes.RAST.CDS.1918.
- 2 S-Adenosyl-L-methionine + Coproporphyrinogen III → 2 CO2 + 2 L-Methionine + Protoporphyrinogen IX + 2 5'-Deoxyadenosine in the cytosol. coproporphyrinogen III S adenosyl L methionine oxidoreductasedecarboxylating (EC 1.3.98.3, 1.3.99.22), encoded by Aeromonas_bestiarum_S19_bc19__testmultiplegenomes.RAST.CDS.1927.
- ATP + Cob(I)alamin → Inorganic triphosphate + Adenosylcobalamin in the cytosol. ATP cobIalamin Co beta adenosyltransferase (EC 2.5.1.17), encoded by Aeromonas_bestiarum_S19_bc19__testmultiplegenomes.RAST.CDS.4540 or Aeromonas_bestiarum_S19_bc19__testmultiplegenomes.RAST.CDS.1573.
- 5-Amino-4-oxopentanoate ⇌ L-Glutamate 1-semialdehyde in the cytosol. S 4 Amino 5 oxopentanoate 4 5 aminomutase (EC 5.4.3.8), encoded by (Aeromonas_bestiarum_S19_bc19__testmultiplegenomes.RAST.CDS.15 or Aeromonas_bestiarum_S19_bc19__testmultiplegenomes.RAST.CDS.2548) or Aeromonas_bestiarum_S19_bc19__testmultiplegenomes.RAST.CDS.15.
- 2 H+ + Siroheme ⇌ Fe2+ + Sirohydrochlorin in the cytosol. S Adenosyl L methionine uroporphyrin III C methyltransferase (EC 4.99.1.4), encoded by Aeromonas_bestiarum_S19_bc19__testmultiplegenomes.RAST.CDS.2499 or Aeromonas_bestiarum_S19_bc19__testmultiplegenomes.RAST.CDS.1536.
- 4 H+ + O2 + 4 Fe2+ → 2 H2O + 4 Iron (Fe3+) in the cytosol. FeII oxygen oxidoreductase (EC 1.16.3.1), encoded by Aeromonas_bestiarum_S19_bc19__testmultiplegenomes.RAST.CDS.1188.
- Fe2+ + Protoporphyrin ⇌ 2 H+ + Protoheme in the cytosol. protoheme ferro lyase protoporphyrin forming (EC 4.99.1.1), encoded by Aeromonas_bestiarum_S19_bc19__testmultiplegenomes.RAST.CDS.3931.
- H2O + Protoheme + Farnesyl diphosphate → H+ + Diphosphate + Heme O in the cytosol. protoheme IX farnesyltransferase (EC 2.5.1.-), encoded by Aeromonas_bestiarum_S19_bc19__testmultiplegenomes.RAST.CDS.3297 or Aeromonas_bestiarum_S19_bc19__testmultiplegenomes.RAST.CDS.2249 or Aeromonas_bestiarum_S19_bc19__testmultiplegenomes.RAST.CDS.3298.
- NAD+ + Dihydrosirohydrochlorin ⇌ 2 H+ + NADH + Sirohydrochlorin in the cytosol. S Adenosyl L methionine uroporphyrin III C methyltransferase (EC 1.3.1.76), encoded by Aeromonas_bestiarum_S19_bc19__testmultiplegenomes.RAST.CDS.2499 or Aeromonas_bestiarum_S19_bc19__testmultiplegenomes.RAST.CDS.1536.
- Nicotinate D-ribonucleotide + 5,6-Dimethylbenzimidazole → H+ + Nicotinate + N1-(5-Phospho-alpha-D-ribosyl)-5,6-dimethylbenzimidazole in the cytosol. Nicotinate nucleotide dimethylbenzimidazole phospho D ribosyltransferase (EC 2.4.2.21), encoded by unknown gene.
- H2O + N1-(5-Phospho-alpha-D-ribosyl)-5,6-dimethylbenzimidazole → Phosphate + N1-(alpha-D-ribosyl)-5,6-dimethylbenzimidazole in the cytosol. R04594 (EC 3.1.3.73), encoded by unknown gene.
- N1-(alpha-D-ribosyl)-5,6-dimethylbenzimidazole + Adenosine-GDP-cobinamide → H+ + GMP + Adenosylcobalamin in the cytosol. R05223 (EC 2.7.8.26), encoded by unknown gene.
- 4 H+ + Uroporphyrinogen I(8-) → 4 CO2 + Coproporphyrinogen I in the cytosol. Uroporphyrinogen I carboxy lyase (EC 4.1.1.37), encoded by Aeromonas_bestiarum_S19_bc19__testmultiplegenomes.RAST.CDS.935.
- ATP + H+ + Cob(I)yrinate a,c diamide → Inorganic triphosphate + Adenosyl cobyrinate diamide in the cytosol. ATP cobIyrinic acid a c diamide Cobeta adenosyltransferase (EC 2.5.1.17), encoded by Aeromonas_bestiarum_S19_bc19__testmultiplegenomes.RAST.CDS.4540 or Aeromonas_bestiarum_S19_bc19__testmultiplegenomes.RAST.CDS.1573.
- ATP + H+ + Cobinamide → Inorganic triphosphate + Adenosyl cobinamide in the cytosol. ATP cobinamide Cobeta adenosyltransferase (EC 2.5.1.17), encoded by Aeromonas_bestiarum_S19_bc19__testmultiplegenomes.RAST.CDS.4540 or Aeromonas_bestiarum_S19_bc19__testmultiplegenomes.RAST.CDS.1573.
- ATP + Adenosyl cobinamide → H+ + ADP + Adenosyl cobinamide phosphate in the cytosol. R05221 (EC 2.7.1.156), encoded by unknown gene.
- GTP + Adenosyl cobinamide phosphate → H+ + Diphosphate + Adenosine-GDP-cobinamide in the cytosol. R05222 (EC 2.7.7.62), encoded by unknown gene.

Genes: Aeromonas_bestiarum_S19_bc19__testmultiplegenomes.RAST.CDS.1687, Aeromonas_bestiarum_S19_bc19__testmultiplegenomes.RAST.CDS.1188, Aeromonas_bestiarum_S19_bc19__testmultiplegenomes.RAST.CDS.2131, Aeromonas_bestiarum_S19_bc19__testmultiplegenomes.RAST.CDS.3931, Aeromonas_bestiarum_S19_bc19__testmultiplegenomes.RAST.CDS.4540, Aeromonas_bestiarum_S19_bc19__testmultiplegenomes.RAST.CDS.1573, Aeromonas_bestiarum_S19_bc19__testmultiplegenomes.RAST.CDS.15, Aeromonas_bestiarum_S19_bc19__testmultiplegenomes.RAST.CDS.2548, Aeromonas_bestiarum_S19_bc19__testmultiplegenomes.RAST.CDS.2499, Aeromonas_bestiarum_S19_bc19__testmultiplegenomes.RAST.CDS.1536, Aeromonas_bestiarum_S19_bc19__testmultiplegenomes.RAST.CDS.2130, Aeromonas_bestiarum_S19_bc19__testmultiplegenomes.RAST.CDS.935, Aeromonas_bestiarum_S19_bc19__testmultiplegenomes.RAST.CDS.1918, Aeromonas_bestiarum_S19_bc19__testmultiplegenomes.RAST.CDS.1927, Aeromonas_bestiarum_S19_bc19__testmultiplegenomes.RAST.CDS.3297, Aeromonas_bestiarum_S19_bc19__testmultiplegenomes.RAST.CDS.2249, Aeromonas_bestiarum_S19_bc19__testmultiplegenomes.RAST.CDS.3298